EMBL GEMs Oerskovia turbata NRRL B 8019: Methionine Metabolism
Organism: Oerskovia turbata NRRL B 8019
19 reactions and 16 genes.
The model file names no subsystems; reactions are grouped by the subsystem or pathway that their identifiers have in BiGG, VMH, KEGG or MetaCyc, so a group may be only a fragment of its pathway.

- Acetyl-CoA + L-Homoserine ⇌ CoA + O Acetyl L homoserine in the cytosol. Homoserine O trans acetylase (EC 2.3.1.31), encoded by WP_036570265.1.
- Hydrogen sulfide + O Acetyl L homoserine → Acetate + H+ + L-Homocysteine in the cytosol. O acetylhomoserine  thiol  lyase (EC 2.5.1.49), encoded by WP_030150842.1.
- S-Adenosyl-L-homocysteine + H2O ⇌ Adenosine + L-Homocysteine in the cytosol. Adenosylhomocysteinase (EC 3.3.1.1), encoded by WP_051702604.1.
- L-Homocysteine + L-Serine → L-Cystathionine + H2O in the cytosol. Cystathionine beta synthase (EC 4.2.1.22), encoded by WP_030150131.1.
- L-Cystathionine + H2O → 2-Oxobutanoate + L-Cysteine + Ammonium in the cytosol. Cystathionine g lyase (EC 4.4.1.1), encoded by WP_030150842.1.
- L-Cysteine + O Acetyl L homoserine → Acetate + L-Cystathionine + H+ in the cytosol. Metb1 (EC 2.5.1.48), encoded by WP_030150842.1.
- L-Cystathionine + H2O → L-Homocysteine + Ammonium + Pyruvate in the cytosol. Cystathionine b-lyase (EC 4.4.1.8), encoded by WP_030144045.1 or WP_030150389.1.
- S-Adenosyl-L-methionine + L-Homocysteine → S-Adenosyl-L-homocysteine + H+ + L-Methionine in the cytosol. Homocysteine S-methyltransferase (EC 2.1.1.10), encoded by WP_051702693.1.
- S-Adenosyl-L-methionine + Cytosine ⇌ S-Adenosyl-L-homocysteine + H+ + 5-Methylcytosine in the cytosol. Cytosine 5 methyltransferase (EC 2.1.1.37), no gene assigned.
- ATP + H2O + L-Methionine → S-Adenosyl-L-methionine + Phosphate + Diphosphate in the cytosol. Methionine adenosyltransferase (EC 2.5.1.6), encoded by WP_030151365.1.
- Hydrogen peroxide + L-Methionine → H2O + L-Methionine Sulfoxide in the cytosol. Methionine oxidation (spontaneous), spontaneous (no gene).
- L-Methionine Sulfoxide + Reduced thioredoxin → H2O + L-Methionine + Oxidized thioredoxin in the cytosol. L-methionine-S-oxide reductase (EC 1.8.4.14), encoded by (WP_030144002.1 and WP_030150116.1) or (WP_030150116.1 and WP_030151563.1) or (WP_030150116.1 and WP_030152622.1).
- Hydrogen peroxide + L-Methionine → H2O + L-methionine-R-sulfoxide in the cytosol. Methionine oxidation 2 (spontaneous), spontaneous (no gene).
- L-methionine-R-sulfoxide + Reduced thioredoxin → H2O + L-Methionine + Oxidized thioredoxin in the cytosol. L-methionine-R-sulfoxide reductase (EC 1.8.4.14), encoded by WP_051703022.1.
- 5-Methyltetrahydrofolate + L-Homocysteine → H+ + L-Methionine + 5,6,7,8-Tetrahydrofolate in the cytosol. Methionine synthase (EC 2.1.1.13), encoded by WP_030152527.1.
- L-Cysteine + O-Succinyl-L-homoserine → L-Cystathionine + H+ + Succinate in the cytosol. O-succinylhomoserine lyase (L-cysteine) (EC 2.5.1.48), encoded by WP_030150842.1 or (WP_030150115.1 and WP_084690005.1).
- L-Homoserine + Succinyl-CoA → CoA + O-Succinyl-L-homoserine in the cytosol. Homoserine O-succinyltransferase (EC 2.3.1.46), no gene assigned.
- Hydrogen sulfide + O-Succinyl-L-homoserine → H+ + L-Homocysteine + Succinate in the cytosol. O-succinylhomoserine lyase (H2S) (EC 2.5.1.48), encoded by WP_030150842.1.
- H2O + O-Succinyl-L-homoserine → 2-Oxobutanoate + H+ + Ammonium + Succinate in the cytosol. O succinylhomoserine lyase  elimination   reversible (EC 4.2.99.9), encoded by WP_030150842.1 or (WP_030150115.1 and WP_084690005.1).

Genes: WP_051702604.1, WP_030150842.1, WP_030144045.1, WP_030150389.1, WP_030150131.1, WP_051702693.1, WP_036570265.1, WP_030151365.1, WP_030152527.1, WP_030144002.1, WP_030150116.1, WP_030151563.1, WP_030152622.1, WP_051703022.1, WP_030150115.1, WP_084690005.1